Protein glycosylation in Liquorilactobacillus nagelii

Class: Protein modification. Proteins placed by automatic annotation (unreviewed entries).

Member. Genes: gtfA (BSQ50_10735, A0A3S6QY59)
  L-seryl-[protein] + UDP-N-acetyl-alpha-D-glucosamine = 3-O-[N-acetyl-alpha-D-glucosaminyl]-L-seryl-[protein] + UDP + H(+) [RHEA:59872]
Other members. Genes: gtfB (BSQ50_10730, A0A3S6QXS1), gtf3 (BSQ50_10765, A0A3S6QYZ6)
